Alternate Carbon Metabolism in Empedobacter brevis NBRC 14943 ATCC 43319
Subsystem of EMBL GEMs Empedobacter brevis NBRC 14943 ATCC 43319, a genome-scale metabolic model of Empedobacter brevis NBRC 14943 ATCC 43319. It holds 56 reactions and 42 genes.
The model file names no subsystems; reactions are grouped by the subsystem or pathway that their identifiers have in BiGG, VMH, KEGG or MetaCyc, so a group may be only a fragment of its pathway.

1. Arabinose-5-phosphate isomerase, EC 5.3.1.13
   D-Ribulose 5-phosphate <=> D-Arabinose 5-phosphate  (cytosol)
   Genes: H277_RS0108290 [WP_019975123_1]

2. Aldehyde dehydrogenase (phenylacetaldehyde, NAD), EC 1.2.1.5
   H2O + NAD+ + Phenylacetaldehyde <=> 2 H+ + NADH + Phenylacetic acid  (cytosol)
   Genes: H277_RS0104865 [WP_026357415_1]

3. Phenylacetate-CoA ligase, EC 6.2.1.30
   ATP + CoA + Phenylacetic acid => AMP + Phenylacetyl-CoA + Diphosphate  (cytosol)
   Genes: H277_RS0102680 [WP_019974030_1]

4. Ring 1,2-phenylacetyl-CoA epoxidase (NADPH)
   H+ + NADPH + O2 + Phenylacetyl-CoA => H2O + NADP+ + Ring 1,2-epoxyphenylacetyl-CoA  (cytosol)
   Genes: paaD [WP_019974024_1] and paaC [WP_019974025_1] and paaB [WP_019974026_1] and paaA [WP_019974027_1] and paaE [WP_019974028_1]

5. Ring 1,2-epoxyphenylacetyl-CoA isomerase (oxepin-CoA forming)
   Ring 1,2-epoxyphenylacetyl-CoA <=> 2-oxepin-2(3H)-ylideneacetyl-CoA  (cytosol)
   Genes: H277_RS0102645 [WP_019974023_1]

6. Oxepin-CoA hydrolase/ 3-oxo-5,6-dehydrosuberyl-CoA semialdehyde dehydrogenase (NADP+)
   2-oxepin-2(3H)-ylideneacetyl-CoA + 2 H2O + NADP+ => 3-oxo-5,6-dehydrosuberyl-CoA + 2 H+ + NADPH  (cytosol)
   Genes: WP_019974018.1

7. 3-oxo-5,6-dehydrosuberyl-CoA thiolase, EC 2.3.1.223
   3-oxo-5,6-dehydrosuberyl-CoA + CoA => 2,3-dehydroadipyl-CoA + Acetyl-CoA  (cytosol)
   Genes: pcaF [WP_019974020_1] and H277_RS0102645 [WP_019974023_1]

8. 2,3-dehydroadipyl-CoA hydratase, EC 4.2.1.17
   2,3-dehydroadipyl-CoA + H2O <=> (3S)-3-Hydroxyadipyl-CoA  (cytosol)

9. 3-hydroxyadipyl-CoA dehydrogenase (NAD+), EC 1.1.1.35
   (3S)-3-Hydroxyadipyl-CoA + NAD+ <=> H+ + NADH + 3-Oxoadipyl-CoA  (cytosol)

10. Acetyl-CoA:hexanoate-CoA transferase, EC 2.8.3.8
   Acetyl-CoA + Hexanoate (n-C6:0) => Acetate + Hexanoyl-CoA (n-C6:0CoA)  (cytosol)

11. Aldehyde dehydrogenase (propanal, NADP)
   H2O + NADP+ + Propanal => 2 H+ + NADPH + Propionate (n-C3:0)  (cytosol)
   Genes: H277_RS0116945 [WP_019976818_1]

12. Acetate-CoA ligase (ADP-forming), EC 6.2.1.13
   ATP + CoA + Propionate (n-C3:0) => ADP + Phosphate + Propanoyl-CoA  (cytosol)
   Genes: acs [WP_033422694_1]

13. 2-methylcitrate synthase, EC 2.3.3.5
   H2O + Oxaloacetate + Propanoyl-CoA => 2-Methylcitrate + CoA + H+  (cytosol)

14. 2-methylcitrate dehydratase, EC 4.2.1.79
   2-Methylcitrate => Cis-2-Methylaconitate + H2O  (cytosol)

15. 2-methylisocitrate dehydratase, EC 4.2.1.99
   Cis-2-Methylaconitate + H2O <=> Methylisocitrate  (cytosol)
   Genes: H277_RS0111140 [WP_019975676_1]

16. Methylisocitrate lyase, EC 4.1.3.30
   Methylisocitrate <=> Pyruvate + Succinate  (cytosol)
   Genes: H277_RS0101385 [WP_019973773_1]

17. Propanoyl-CoA: succinate CoA-transferase, EC 2.8.3.1
   Propanoyl-CoA + Succinate => Propionate (n-C3:0) + Succinyl-CoA  (cytosol)
   Genes: WP_026357502.1

18. Methylmalonyl-CoA mutase
   Succinyl-CoA => (S)-Methylmalonyl-CoA  (cytosol)
   Genes: scpA [WP_019975641_1]

19. Methylmalonyl-CoA decarboxylase, EC 4.1.1.9
   H+ + (S)-Methylmalonyl-CoA => CO2 + Propanoyl-CoA  (cytosol)

20. Methylmalonyl-CoA epimerase, EC 5.1.99.1
   (R)-Methylmalonyl-CoA <=> (S)-Methylmalonyl-CoA  (cytosol)
   Genes: mce [WP_019976542_1]

21. Methylmalonyl-CoA mutase, EC 5.4.99.2
   Succinyl-CoA => (R)-Methylmalonyl-CoA  (cytosol)
   Genes: scpA [WP_019975641_1]

22. Aldehyde dehydrogenase (butanal, NAD)
   Butanal + H2O + NAD+ => Butyrate (n-C4:0) + 2 H+ + NADH  (cytosol)
   Genes: H277_RS0102910 [WP_019974076_1] or H277_RS0104865 [WP_026357415_1]

23. Butyraldehyde:ferredoxin oxidoreductase
   Butanal + H2O + Ferredoxin (oxidized form 4:2) <=> Butyrate (n-C4:0) + 3 H+ + Ferredoxin (reduced form 4:2)  (cytosol)

24. 3-methyl-2-oxopentanoate dehydrogenase (ferredoxin)
   (S)-3-Methyl-2-oxopentanoate + CoA + Ferredoxin (oxidized form 4:2) <=> CO2 + H+ + 2-Methylbutanoyl-CoA + Ferredoxin (reduced form 4:2)  (cytosol)

25. Allantoate amidohydrolase, EC 3.5.3.9
   Allantoate + 2 H+ + 2 H2O => CO2 + 2 Ammonium + (-)-Ureidoglycolate  (cytosol)

26. L-fucose isomerase, EC 5.3.1.3
   D Arabinose <=> D-Ribulose  (cytosol)
   Genes: mutS [WP_019975803_1]

27. Glycerol 2-phosphate phosphatase (periplasmic), EC 3.1.3.19
   Glycerol 2-phosphate + H2O => Glycerol + Phosphate  (periplasm)

28. Glycerol-3-phosphate dehydrogenase (NADP), EC 1.1.1.94
   Glycerol 3-phosphate + NADP+ <=> Dihydroxyacetone phosphate + H+ + NADPH  (cytosol)
   Genes: H277_RS0110750 [WP_019975602_1]

29. Tagatose-bisphosphate aldolase, EC 4.1.2.40
   D-Tagatose 1,6-biphosphate <=> Dihydroxyacetone phosphate + Glyceraldehyde 3-phosphate  (cytosol)

30. Glycerol-3-phosphatase, EC 3.1.3.21
   Glycerol 3-phosphate + H2O => Glycerol + Phosphate  (cytosol)
   Genes: H277_RS0100580 [WP_019973611_1] or H277_RS0100910 [WP_019973677_1]

31. Galactitol-1-phosphate dehydrogenase, EC 1.1.1.251, 1.1.1.
   Galactitol 1-phosphate + NAD+ <=> H+ + NADH + D-Tagatose 6-phosphate  (cytosol)

32. Phosphofructokinase, EC 2.7.1.56
   ATP + D-Tagatose 6-phosphate => ADP + H+ + D-Tagatose 1,6-biphosphate  (cytosol)
   Genes: WP_081623194.1

33. Hydroxypyruvate reductase (NADH), EC 1.1.1.81
   H+ + Hydroxypyruvate + NADH => (R)-Glycerate + NAD+  (cytosol)
   Genes: H277_RS0105355 [WP_019974558_1] or H277_RS0108505 [WP_019975165_1] or H277_RS0110170 [WP_019975488_1]

34. Hydroxypyruvate reductase (NADPH), EC 1.1.1.81
   H+ + Hydroxypyruvate + NADPH => (R)-Glycerate + NADP+  (cytosol)
   Genes: H277_RS0105355 [WP_019974558_1]

35. Ketoinositol reductase
   Myo-Inositol + NADP+ <=> H+ + NADPH + 2-Inosose  (cytosol)
   Genes: H277_RS0100825 [WP_026357328_1]

36. B-galactosidase, EC 3.2.1.23
   H2O + Lactose => D-Galactose + D-Glucose  (cytosol)
   Genes: H277_RS0112690 [WP_019975975_1]

37. Galactokinase, EC 2.7.1.6
   ATP + D-Galactose <=> ADP + Alpha-D-Galactose 1-phosphate + H+  (cytosol)

38. UDPglucose--hexose-1-phosphate uridylyltransferase, EC 2.7.7.12
   Alpha-D-Galactose 1-phosphate + UDPglucose <=> D-Glucose 1-phosphate + UDPgalactose  (cytosol)

39. Phosphoglucomutase, EC 5.4.2.5
   D-Glucose 1-phosphate <=> D-Glucose 6-phosphate  (cytosol)
   Genes: gpmI [WP_019975125_1] or H277_RS0101475 [WP_026357338_1]

40. UDPglucose 4-epimerase, EC 5.1.3.2
   UDPglucose <=> UDPgalactose  (cytosol)
   Genes: H277_RS0106030 [WP_019974691_1] or galE [WP_019974925_1] or WP_019976409.1

41. B-galactosidase, EC 3.2.1.23
   H2O + Lactose => D-Galactose + D-Glucose  (periplasm)
   Genes: H277_RS0112690 [WP_019975975_1]

42. Lactaldehyde dehydrogenase, EC 1.2.1.22
   H2O + L-Lactaldehyde + NAD+ => 2 H+ + L-Lactate + NADH  (cytosol)
   Genes: H277_RS0102910 [WP_019974076_1] or H277_RS0116945 [WP_019976818_1] or H277_RS0104865 [WP_026357415_1]

43. Lacaldehyde reductase (S-propane-1,2-diol forming), EC 1.1.1.77
   H+ + L-Lactaldehyde + NADH <=> (S)-Propane-1,2-diol + NAD+  (cytosol)
   Genes: H277_RS0102910 [WP_019974076_1]

44. Malate decarboxylating oxidoreductase (decarboxylating), EC 1.1.1.83
   D-Malate + NAD+ => CO2 + NADH + Pyruvate  (cytosol)

45. Phosphomannomutase, EC 5.4.2.8
   D-Mannose 1-phosphate <=> D-Mannose 6-phosphate  (cytosol)
   Genes: glmM [WP_019974223_1] or H277_RS0114835 [WP_019976404_1] or H277_RS0103610 [WP_026357391_1]

46. Mannose-6-phosphate isomerase, EC 5.3.1.8
   D-Mannose 6-phosphate <=> D-Fructose 6-phosphate  (cytosol)
   Genes: H277_RS0110460 [WP_019975546_1] or H277_RS0110600 [WP_019975573_1] or H277_RS0114835 [WP_019976404_1]

47. D-fructose 6-phosphate phosphatase
   D-Fructose 6-phosphate + H2O => D-Fructose + Phosphate  (cytosol)
   Genes: H277_RS0100580 [WP_019973611_1] or H277_RS0100910 [WP_019973677_1]

48. Hexokinase (D-fructose:ATP), EC 2.7.1.4
   ATP + D-Fructose => ADP + D-Fructose 6-phosphate + H+  (cytosol)

49. Mannose 6-phosphate phosphatase
   H2O + D-Mannose 6-phosphate => D-Mannose + Phosphate  (cytosol)
   Genes: H277_RS0100580 [WP_019973611_1] or H277_RS0100910 [WP_019973677_1]

50. Hexokinase (D-mannose:ATP), EC 2.7.1.7
   ATP + D-Mannose => ADP + H+ + D-Mannose 6-phosphate  (cytosol)

51. Phosphopentomutase 2 (deoxyribose), EC 5.4.2.7
   2-Deoxy-D-ribose 1-phosphate <=> 2-Deoxy-D-ribose 5-phosphate  (cytosol)

52. Deoxyribose-phosphate aldolase, EC 4.1.2.4
   2-Deoxy-D-ribose 5-phosphate => Acetaldehyde + Glyceraldehyde 3-phosphate  (cytosol)
   Genes: deoC [WP_019974699_1]

53. Aldehyde dehydrogenase (acetaldehyde, NAD), EC 1.2.1.5
   Acetaldehyde + H2O + NAD+ => Acetate + 2 H+ + NADH  (cytosol)
   Genes: amaB [WP_019973609_1] or H277_RS0102910 [WP_019974076_1] or H277_RS0116945 [WP_019976818_1] or H277_RS0104865 [WP_026357415_1]

54. Aldehyde dehydrogenase (acetaldehyde, NADP), EC 1.2.1.5
   Acetaldehyde + H2O + NADP+ => Acetate + 2 H+ + NADPH  (cytosol)
   Genes: H277_RS0116945 [WP_019976818_1]

55. Ribokinase, EC 2.7.1.15
   ATP + D-Ribose => ADP + H+ + Alpha-D-Ribose 5-phosphate  (cytosol)

56. Trehalose-6-phosphate hydrolase, EC 3.2.1.93
   H2O + Alpha,alpha'-Trehalose 6-phosphate => D-Glucose 6-phosphate + D-Glucose  (cytosol)
   Genes: H277_RS0104220 [WP_019974332_1]